# Solute transport > porins > outer membrane porin (OEP23)

Organism: Arabidopsis thaliana
Source: MapMan bin assignment (MapMan store resource 532)

Genes assigned to this bin (1):
- AT2G17695 (outer envelope protein)

Identifier: 24.4.3
Parent bin: Solute transport > porins
